A KEGG organism pathway
Organism: Chondrinema litorale (Prokaryotes > Bacteria > Bacteroidota > Chondrinema)
Projected from a reference pathway through KEGG orthologs, so not all of it need apply to this organism.

## Reactions
* UDP-N-acetyl-alpha-D-glucosamine => UDP-N-acetyl-3-(1-carboxyvinyl)-D-glucosamine. Phosphoenolpyruvate + UDP-N-acetyl-alpha-D-glucosamine <=> UDP-N-acetyl-3-(1-carboxyvinyl)-D-glucosamine + Orthophosphate (R00660, EC 2.5.1.7). Catalysed by UDP-N-acetylglucosamine 1-carboxyvinyltransferase: murA (OQ292_11465).
* UDP-N-acetyl-3-(1-carboxyvinyl)-D-glucosamine => UDP-N-acetylmuramate. UDP-N-acetylmuramate + NAD+ <=> UDP-N-acetyl-3-(1-carboxyvinyl)-D-glucosamine + NADH + H+ (R03191, EC 1.3.1.98). Catalysed by UDP-N-acetylmuramate dehydrogenase: murB (OQ292_14420).
* UDP-N-acetylmuramate => UDP-N-acetylmuramoyl-L-alanine. ATP + UDP-N-acetylmuramate + L-Alanine <=> ADP + Orthophosphate + UDP-N-acetylmuramoyl-L-alanine (R03193, EC 6.3.2.8). Catalysed by UDP-N-acetylmuramate--alanine ligase: murC (OQ292_15515).
* UDP-N-acetylmuramoyl-L-alanine => UDP-N-acetylmuramoyl-L-alanyl-D-glutamate. ATP + UDP-N-acetylmuramoyl-L-alanine + D-Glutamate <=> ADP + Orthophosphate + UDP-N-acetylmuramoyl-L-alanyl-D-glutamate (R02783, EC 6.3.2.9). Catalysed by UDP-N-acetylmuramoylalanine--D-glutamate ligase: murD (OQ292_15500).
* UDP-N-acetylmuramoyl-L-alanyl-gamma-D-glutamyl-L-lysine + D-Alanyl-D-alanine => UDPMurNAc(oyl-L-Ala-D-gamma-Glu-L-Lys-D-Ala-D-Ala). ATP + UDP-N-acetylmuramoyl-L-alanyl-gamma-D-glutamyl-L-lysine + D-Alanyl-D-alanine <=> ADP + Orthophosphate + UDPMurNAc(oyl-L-Ala-D-gamma-Glu-L-Lys-D-Ala-D-Ala) (R04573, EC 6.3.2.10). Catalysed by Alr-MurF fusion protein: OQ292_13995; UDP-N-acetylmuramoyl-tripeptide--D-alanyl-D-alanine ligase: murF (OQ292_01615).
* UDPMurNAc(oyl-L-Ala-D-gamma-Glu-L-Lys-D-Ala-D-Ala) + di-trans,poly-cis-Undecaprenyl phosphate => MurAc(oyl-L-Ala-D-gamma-Glu-L-Lys-D-Ala-D-Ala)-diphospho-undecaprenol. UDPMurNAc(oyl-L-Ala-D-gamma-Glu-L-Lys-D-Ala-D-Ala) + di-trans,poly-cis-Undecaprenyl phosphate <=> UMP + MurAc(oyl-L-Ala-D-gamma-Glu-L-Lys-D-Ala-D-Ala)-diphospho-undecaprenol (R05629, EC 2.7.8.13). Catalysed by phospho-N-acetylmuramoyl-pentapeptide-transferase: mraY (OQ292_15495).
* MurAc(oyl-L-Ala-D-gamma-Glu-L-Lys-D-Ala-D-Ala)-diphospho-undecaprenol => Undecaprenyl-diphospho-N-acetylmuramoyl-(N-acetylglucosamine)-L-alanyl-gamma-D-glutamyl-L-lysyl-D-alanyl-D-alanine. MurAc(oyl-L-Ala-D-gamma-Glu-L-Lys-D-Ala-D-Ala)-diphospho-undecaprenol + UDP-N-acetyl-alpha-D-glucosamine <=> Undecaprenyl-diphospho-N-acetylmuramoyl-(N-acetylglucosamine)-L-alanyl-gamma-D-glutamyl-L-lysyl-D-alanyl-D-alanine + UDP (R05662, EC 2.4.1.227). Catalysed by UDP-N-acetylglucosamine--N-acetylmuramyl-(pentapeptide) pyrophosphoryl-undecaprenol N-acetylglucosamine transferase: murG (OQ292_15510).
* UDP-N-acetylmuramoyl-L-alanyl-D-glutamate => UDP-N-acetylmuramoyl-L-alanyl-gamma-D-glutamyl-meso-2,6-diaminopimelate. ATP + UDP-N-acetylmuramoyl-L-alanyl-D-glutamate + meso-2,6-Diaminoheptanedioate <=> ADP + Orthophosphate + UDP-N-acetylmuramoyl-L-alanyl-gamma-D-glutamyl-meso-2,6-diaminopimelate (R02788, EC 6.3.2.13). Catalysed by UDP-N-acetylmuramoyl-L-alanyl-D-glutamate--2,6-diaminopimelate ligase: OQ292_15490.
* UDP-N-acetylmuramoyl-L-alanyl-gamma-D-glutamyl-meso-2,6-diaminopimelate + D-Alanyl-D-alanine => UDP-N-acetylmuramoyl-L-alanyl-D-glutamyl-6-carboxy-L-lysyl-D-alanyl-D-alanine. ATP + UDP-N-acetylmuramoyl-L-alanyl-gamma-D-glutamyl-meso-2,6-diaminopimelate + D-Alanyl-D-alanine <=> ADP + Orthophosphate + UDP-N-acetylmuramoyl-L-alanyl-D-glutamyl-6-carboxy-L-lysyl-D-alanyl-D-alanine (R04617, EC 6.3.2.10). Catalysed by Alr-MurF fusion protein: OQ292_13995; UDP-N-acetylmuramoyl-tripeptide--D-alanyl-D-alanine ligase: murF.
* UDP-N-acetylmuramoyl-L-alanyl-D-glutamyl-6-carboxy-L-lysyl-D-alanyl-D-alanine + di-trans,poly-cis-Undecaprenyl phosphate => Undecaprenyl-diphospho-N-acetylmuramoyl-L-alanyl-D-glutamyl-meso-2,6-diaminopimeloyl-D-alanyl-D-alanine. UDP-N-acetylmuramoyl-L-alanyl-D-glutamyl-6-carboxy-L-lysyl-D-alanyl-D-alanine + di-trans,poly-cis-Undecaprenyl phosphate <=> UMP + Undecaprenyl-diphospho-N-acetylmuramoyl-L-alanyl-D-glutamyl-meso-2,6-diaminopimeloyl-D-alanyl-D-alanine (R05630, EC 2.7.8.13). Catalysed by phospho-N-acetylmuramoyl-pentapeptide-transferase: mraY.
* Undecaprenyl-diphospho-N-acetylmuramoyl-L-alanyl-D-glutamyl-meso-2,6-diaminopimeloyl-D-alanyl-D-alanine => Undecaprenyl-diphospho-N-acetylmuramoyl-(N-acetylglucosamine)-L-alanyl-D-glutamyl-meso-2,6-diaminopimeloyl-D-alanyl-D-alanine. Undecaprenyl-diphospho-N-acetylmuramoyl-L-alanyl-D-glutamyl-meso-2,6-diaminopimeloyl-D-alanyl-D-alanine + UDP-N-acetyl-alpha-D-glucosamine <=> Undecaprenyl-diphospho-N-acetylmuramoyl-(N-acetylglucosamine)-L-alanyl-D-glutamyl-meso-2,6-diaminopimeloyl-D-alanyl-D-alanine + UDP (R05032, EC 2.4.1.227). Catalysed by UDP-N-acetylglucosamine--N-acetylmuramyl-(pentapeptide) pyrophosphoryl-undecaprenol N-acetylglucosamine transferase: murG.
* UDP-N-acetyl-3-(1-carboxyvinyl)-D-glucosamine => UDP-N-acetylmuramate. UDP-N-acetylmuramate + NADP+ <=> UDP-N-acetyl-3-(1-carboxyvinyl)-D-glucosamine + NADPH + H+ (R03192, EC 1.3.1.98). Catalysed by UDP-N-acetylmuramate dehydrogenase: murB.
* trans,trans-Farnesyl diphosphate => di-trans,poly-cis-Undecaprenyl diphosphate. trans,trans-Farnesyl diphosphate + 8 Isopentenyl diphosphate <=> di-trans,poly-cis-Undecaprenyl diphosphate + 8 Diphosphate (R06447, EC 2.5.1.31). Catalysed by undecaprenyl diphosphate synthase: OQ292_16815.
* di-trans,poly-cis-Undecaprenyl diphosphate => di-trans,poly-cis-Undecaprenyl phosphate. di-trans,poly-cis-Undecaprenyl diphosphate + H2O <=> di-trans,poly-cis-Undecaprenyl phosphate + Orthophosphate (R05627, EC 3.6.1.27). Catalysed by undecaprenyl-diphosphatase: OQ292_02360; undecaprenyl-diphosphatase: OQ292_01155.

## Other genes on the map
* OQ292_04385: transglycosylase domain-containing protein [K05366; EC 2.4.99.28, 3.4.16.4]
* OQ292_35370: transglycosylase domain-containing protein [K05366; EC 2.4.99.28, 3.4.16.4]
* pbpC (OQ292_06480): penicillin-binding protein 1C [K05367; EC 2.4.99.28]
* mrdA (OQ292_11860): penicillin-binding protein 2 [K05515; EC 3.4.16.4]
* OQ292_15485: penicillin-binding protein [K03587; EC 3.4.16.4]
* OQ292_10365: D-alanyl-D-alanine carboxypeptidase [K07259; EC 3.4.16.4, 3.4.21.-]
* dacB (OQ292_12065): D-alanyl-D-alanine carboxypeptidase/D-alanyl-D-alanine-endopeptidase [K07259; EC 3.4.16.4, 3.4.21.-]

Name of this pathway: Peptidoglycan biosynthesis - Chondrinema litorale
KEGG pathway clit00550
Class: Metabolism > Glycan biosynthesis and metabolism
